Organism: Musa acuminata
Source: MapMan bin assignment (PLAZA 5.0)

Genes assigned to this bin (1):
- Ma10_g01270

MapMan bin: RNA biosynthesis > RNA polymerase II-dependent transcription > transcription elongation > ELONGATOR transcription elongation complex > component ELP6
Identifier: 15.3.5.2.6
Parent bin: RNA biosynthesis > RNA polymerase II-dependent transcription > transcription elongation > ELONGATOR transcription elongation complex
